Organism: Eucalyptus grandis
Source: MapMan bin assignment (PLAZA 5.0)

Genes assigned to this bin (1):
- LOC104424424 (DNA-directed RNA polymerase III subunit rpc3)

MapMan bin: RNA biosynthesis > RNA polymerase III-dependent transcription > TFIIIe transcription factor complex > component RPC82
Identifier: 15.4.5.1
Parent bin: RNA biosynthesis > RNA polymerase III-dependent transcription > TFIIIe transcription factor complex
